EMBL GEMs Enterococcus devriesei DSM 22802, a genome-scale metabolic model of Enterococcus devriesei DSM 22802: subsystems with one or two reactions
The model file names no subsystems; reactions are grouped by the subsystem or pathway that their identifiers have in BiGG, VMH, KEGG or MetaCyc, so a group may be only a fragment of its pathway.

1 2 Propanediol Catabolism
1. R Propane 1 2 diol dehydratase
   (R)-Propane-1,2-diol → H2O + Propanal  (cytosol)

PHAs Metabolism
1. 3 Hydroxyacyl ACPCoA Transacylase
   (R)-3-Hydroxyhexanoyl-[acyl-carrier protein] + CoA ⇌ Acyl carrier protein + (R)-Hydroxyhexanoyl-CoA  (cytosol)
2. 3R  3 Hydroxyacyl CoANADP oxidoreductase, EC 1.1.1.36
   3-Oxohexanoyl-CoA + H+ + NADPH ⇌ NADP+ + (R)-Hydroxyhexanoyl-CoA  (cytosol)

Benzoate degradation
1. 3-oxoadipyl-CoA thiolase, EC 2.3.1.174
   CoA + 3-Oxoadipyl-CoA → Acetyl-CoA + Succinyl-CoA  (cytosol)
   Genes: ACWOEV_RS15110 [WP_071863293_1]

Carbohydrate Metabolism
1. Acetolactate decarboxylase, EC 4.1.1.5
   (S)-2-Acetolactate + H+ → CO2 + R Acetoin  (cytosol)
   Genes: budA [WP_071862860_1]

Vitamins & Cofactor Biosynthesis
1. [acyl-carrier-protein] phosphodiesterase, EC 3.1.4.14
   Acyl carrier protein + H2O → Apoprotein + H+ + Pantetheine 4'-phosphate  (cytosol)
   Genes: ACWOEV_RS01325 [WP_071860784_1]

Alternate Carbon, Butanediol Metabolism
1. Acetoin dehydrogenase
   CoA + NAD+ + R Acetoin → Acetaldehyde + Acetyl-CoA + H+ + NADH  (cytosol)

Nucleotides
1. Adenylate kinase (d form)
   DAMP + DATP ⇌ 2 DADP  (cytosol)
   Genes: ACWOEV_RS09875 [WP_071861718_1]

Purine metabolism (De novo)
1. Phosphoribosylaminoimidazole carboxylase  ATP dependent
   5-amino-1-(5-phospho-D-ribosyl)imidazole + ATP + CO2 + H2O → 5-amino-1-(5-phospho-D-ribosyl)imidazole-4-carboxylate + ADP + 2 H+ + Phosphate  (cytosol)
   Genes: WP_071862732.1 and purE [WP_071862733_1]

Stickland Reaction
1. D-alanine transaminase, EC 2.6.1.21
   2-Oxoglutarate + D-Alanine ⇌ D-Glutamate + Pyruvate  (cytosol)
   Genes: dat [WP_071862172_1]

Redox Metabolism
1. Aldehyde dehydrogenase  formaldehyde  NAD, EC 1.2.1.46
   Formaldehyde + H2O + NAD+ → Formate + 2 H+ + NADH  (cytosol)
   Genes: ACWOEV_RS09200 [WP_071863049_1]

Phenylalanine, tyrosine and tryptophan biosynthesis
1. Anthranilate synthase 2, EC 4.1.3.27
   Chorismate + Ammonium → Anthranilate + H+ + H2O + Pyruvate  (cytosol)
   Genes: trpE [WP_071861863_1] and ACWOEV_RS03300 [WP_071861864_1]

Urea cycle/amino group metabolism
1. Arginase, EC 3.5.3.1
   L-Arginine + H2O → Ornithine + Urea  (cytosol)
   Genes: ACWOEV_RS03735 [WP_071861943_1]

ARG transport
1. Arginine/ornithine antiporter
   Ornithine [cytosol] + L-Arginine [extracellular space] ⇌ L-Arginine [cytosol] + Ornithine [extracellular space]
   Genes: ACWOEV_RS06030 [WP_071862548_1]

Alanine, aspartate and glutamate metabolism
1. Aspartate 4-decarboxylase, EC 4.1.1.12
   L-Aspartate + H+ → L-Alanine + CO2  (cytosol)
   Genes: aspD [WP_071861962_1]
2. Serine-pyruvate aminotransferase, EC 2.6.1.51
   Pyruvate + L-Serine ⇌ L-Alanine + Hydroxypyruvate  (cytosol)

Alternate Carbon and Nitrogen source, Amines and Polyamines Metabolism
1. Betaine-aldehyde dehydrogenase, EC 1.2.1.8
   Betaine aldehyde + H2O + NADP+ → Glycine betaine + 2 H+ + NADPH  (cytosol)
2. CHOLINE-SULFATASE-RXN, EC 3.1.6.6
   H2O + Choline sulfate → Choline + H+ + Sulfate  (cytosol)
   Genes: ACWOEV_RS14785 [WP_071862841_1]

Other Amino Acid Metabolism
1. Choline dehydrogenase, EC 1.1.1.1
   Choline + NAD+ → Betaine aldehyde + H+ + NADH  (cytosol)
   Genes: ACWOEV_RS03240 [WP_071861857_1]
2. D amino acid oxidase, EC 1.4.3.3
   D-Alanine + H2O + O2 → Hydrogen peroxide + Ammonium + Pyruvate  (cytosol)
   Genes: ACWOEV_RS05915 [WP_071862527_1]

Polyprenyl Metabolism
1. Decaprenyl synthase, EC 2.5.1.91
   Farnesyl diphosphate + 7 Isopentenyl diphosphate → 7 Diphosphate + All trans Decaprenyl diphosphate  (cytosol)
2. Undecaprenyl-diphosphate synthase
   Isopentenyl diphosphate + All trans Decaprenyl diphosphate → Diphosphate + Undecaprenyl diphosphate  (cytosol)
   Genes: ACWOEV_RS00090 [WP_071861011_1]

Fatty acid synthesis
1. Fatty acid biosynthesis (n-C20:0)
   3 H+ + Malonyl-[acyl-carrier protein] + 2 NADPH + Octadecanoyl-ACP (n-C18:0ACP) → Acyl carrier protein + CO2 + H2O + 2 NADP+ + Eicosanoyl-ACP (n-C20:0)  (cytosol)

Phosphate and sulfur
1. FMN dependent monooxygenase  taurine
   O2 + Taurine + Flavin mononucleotide reduced → FMN + H+ + H2O + Sulfite + Aminoacetaldehyde  (cytosol)
2. Sulfite reductase  NADPH2, EC 1.8.1.2
   4 H+ + 3 NADPH + Sulfite → 3 H2O + Hydrogen sulfide + 3 NADP+  (cytosol)
   Genes: ACWOEV_RS00730 [WP_071860891_1]

Glycine, serine and threonine metabolism
1. Glycine-cleavage complex, EC 1.4.4.2
   Glycine + H+ + Lipoylprotein → CO2 + S Aminomethyldihydrolipoylprotein  (cytosol)

One carbon pool by folate
1. Glycine cleavage complex, EC 2.1.2.10
   5,6,7,8-Tetrahydrofolate + S Aminomethyldihydrolipoylprotein → 5,10-Methylenetetrahydrofolate + Ammonium + Dihydrolipolprotein  (cytosol)

Putative Transporters
1. 4-aminobutyrate/glutamate antiport
   4-Aminobutanoate [cytosol] + L-Glutamate [extracellular space] ⇌ L-Glutamate [cytosol] + 4-Aminobutanoate [extracellular space]
   Genes: gadC [WP_071861505_1]

Glyoxylate and dicarboxylate metabolism
1. Glycine oxidase, EC 1.4.3.19, 1.4.3.3
   Glycine + H2O + O2 → Glyoxylate + Hydrogen peroxide + Ammonium  (cytosol)
   Genes: ACWOEV_RS05915 [WP_071862527_1]
2. Glyoxylate oxidase
   Glyoxylate + H2O + NAD+ → 2 H+ + NADH + Oxalate  (cytosol)
   Genes: ACWOEV_RS09200 [WP_071863049_1]

Glyoxylate Metabolism
1. Glycerate kinase, EC 2.7.1.31
   ATP + (R)-Glycerate → 3-Phospho-D-glycerate + ADP + H+  (cytosol)
   Genes: ACWOEV_RS03995 [WP_071861990_1]

Glutathione metabolism
1. Glutathione peridoxase, EC 1.11.1.9
   2 Reduced glutathione + Hydrogen peroxide → Oxidized glutathione + 2 H2O  (cytosol)
   Genes: ACWOEV_RS00255 [WP_071860980_1]

Central Metabolism
1. Inositol 2-dehydrogenase, EC 1.1.1.18
   Myo-Inositol + NAD+ → H+ + NADH + 2-Inosose  (cytosol)
   Genes: ACWOEV_RS07220 [WP_071861232_1]
2. Pyruvate,phosphate dikinase., EC 2.7.9.1
   ATP + Phosphate + Pyruvate → AMP + H+ + Phosphoenolpyruvate + Diphosphate  (cytosol)
   Genes: ppdK [WP_071862031_1]

Sulfur metabolism
1. Metanesulfonate reductase  NADPH2, EC 1.8.2.2
   3 H2O + 3 NADP+ + Methanethiol ⇌ 4 H+ + Methanesulfonate + 3 NADPH  (cytosol)

Nicotinate and nicotinamide metabolism
1. NAPRTase, EC 2.4.2.11
   H+ + Nicotinate + 5-Phospho-alpha-D-ribose 1-diphosphate → Nicotinate D-ribonucleotide + Diphosphate  (cytosol)
   Genes: ACWOEV_RS01380 [WP_071860774_1]

Biomass and maintenance functions
1. Nucleoside-triphosphatase (ATP), EC 3.6.4.9
   ATP + H2O → ADP + H+ + Phosphate  (cytosol)
   Genes: dnaK [WP_071861160_1] or ftsH [WP_071863019_1] or rsgA [WP_071863028_1]
2. ATP maintenance requirement, EC 3.6.1.15, 3.6.1.3, 3.6.1.5
   ATP + H2O → ADP + H+ + Phosphate  (cytosol)
   Genes: none (spontaneous)

Photorespiration/Glyoxylate Degredation
1. Oxalate decarboxylase, EC 4.1.1.2
   H+ + Oxalate → CO2 + Formate  (cytosol)

TCA cycle
1. Pyruvate carboxylase, EC 6.4.1.1
   ATP + Bicarbonate + Pyruvate → ADP + H+ + Oxaloacetate + Phosphate  (cytosol)
   Genes: ACWOEV_RS08275 [WP_071861430_1] or WP_071861817.1
2. Pyruvate dehydrogenase (dihydrolipoamide dehydrogenase) reversible, EC 1.8.1.4
   NAD+ + Dihydrolipoamide → H+ + NADH + Lipoamide  (cytosol)
   Genes: lpdA [WP_071861437_1] or ACWOEV_RS05140 [WP_071862389_1] or ACWOEV_RS14085 [WP_071862896_1]

Gluconeogenesis
1. Pyruvate dehydrogenase (lipoamide), EC 1.2.4.1
   H+ + Pyruvate + Lipoamide → CO2 + S-Acetyldihydrolipoamide  (cytosol)
   Genes: ACWOEV_RS05140 [WP_071862389_1]
2. Pyruvate dehydrogenase (dihydrolipoamide) reversible, EC 2.3.1.12
   CoA + S-Acetyldihydrolipoamide ⇌ Acetyl-CoA + Dihydrolipoamide  (cytosol)

Propanoate metabolism
1. Propionyl-CoA carboxylase, EC 6.4.1.3
   ATP + Bicarbonate + Propanoyl-CoA → ADP + H+ + (S)-Methylmalonyl-CoA + Phosphate  (cytosol)

Pyridoxine Metabolism
1. Pyridoxal oxidase, EC 1.4.3.5
   2 Hydrogen peroxide + Pyridoxamine → 2 H2O + Ammonium + 0.5 O2 + Pyridoxal  (cytosol)

ATP-driven transport
1. Raffinose transport via ABC system (import)
   ATP [cytosol] + H2O [cytosol] + Raffinose [extracellular space] → ADP [cytosol] + H+ [cytosol] + Phosphate [cytosol] + Raffinose [cytosol]
2. L-threonine transport via ABC system
   ATP [cytosol] + H2O [cytosol] + L-Threonine [extracellular space] → ADP [cytosol] + H+ [cytosol] + Phosphate [cytosol] + L-Threonine [cytosol]
   Genes: ACWOEV_RS11690 [WP_071862300_1] and ACWOEV_RS11685 [WP_071862301_1] and ACWOEV_RS11675 [WP_071862302_1] and ACWOEV_RS11670 [WP_071862303_1] and ACWOEV_RS11680 [WP_071862382_1]

Raffinose Metabolism
1. Raffinose hydrolyzing enzyme, EC 3.2.1.26
   H2O + Raffinose → D-Fructose + Melibiose  (cytosol)
   Genes: ACWOEV_RS10440 [WP_071861613_1] or ACWOEV_RS03535 [WP_071861907_1]

Alternate Carbon source
1. Raffinose hydrolase, EC 3.2.1.26
   H2O + Raffinose → D-Fructose + Melibiose  (periplasm)
   Genes: ACWOEV_RS10440 [WP_071861613_1]

Secondary transporters
1. D sorbitol transport in via proton symport
   H+ [extracellular space] + D-Sorbitol [extracellular space] → H+ [cytosol] + D-Sorbitol [cytosol]
   Genes: ACWOEV_RS11410 [WP_071862350_1]

Oxidoreduction of electron transfer metabolites
1. Succinyl-coA reductase (NADPH), EC 1.2.1.76
   H+ + NADPH + Succinyl-CoA ⇌ CoA + NADP+ + Succinic semialdehyde  (cytosol)
   Genes: ACWOEV_RS02510 [WP_071860564_1]

Lipopolysaccharide biosynthesis
1. DTDP-4-dehydrorhamnose reductase, EC 1.1.1.133
   DTDP-L-rhamnose + NADP+ ⇌ DTDP-4-dehydro-6-deoxy-L-mannose + H+ + NADPH  (cytosol)
   Genes: rfbD [WP_071860900_1]

Glycine, serine, alanine, and threonine metabolism
1. L-allo-Threonine Aldolase, EC 4.1.2.5
   L-Allo-threonine → Acetaldehyde + Glycine  (cytosol)
   Genes: glyA [WP_071860799_1]
2. Threonine aldolase, EC 4.1.2.5
   L-Threonine → Acetaldehyde + Glycine  (cytosol)
   Genes: ACWOEV_RS02155 [WP_071860629_1] or glyA [WP_071860799_1]

Thiamine metabolism
1. Thiaminase, EC 3.5.99.2
   H2O + Thiamin → 4-Amino-5-hydroxymethyl-2-methylpyrimidine + 4-Methyl-5-(2-hydroxyethyl)-thiazole + H+  (cytosol)
   Genes: tenA [WP_071861155_1]

Tryptophan metabolism
1. Tryptophan transaminase, EC 2.6.1.27
   2-Oxoglutarate + L-Tryptophan ⇌ L-Glutamate + Indolepyruvate  (cytosol)
   Genes: ACWOEV_RS04135 [WP_071862016_1]